Clusters of the STRING functional association network
Organism: Saccharopolyspora erythraea NRRL 2338

Mixed, incl. Purine catabolism PurC-like domain, and adenosylmethionine-8-amino-7-oxononanoate transaminase activity: SACE_RS13065, SACE_RS16565, SACE_RS16650, SACE_3435, SACE_RS16760, SACE_RS20380, SACE_RS20385, SACE_4204, SACE_RS22650, SACE_RS22655, SACE_RS22665, SACE_RS22670, SACE_RS22960, SACE_RS22975, pucR, SACE_RS26980, SACE_RS26985, SACE_RS26990, ilvB4, SACE_RS27000, SACE_RS39520, SACE_RS40300, SACE_RS27045, SACE_RS27170, SACE_RS27185, SACE_RS28845, lao2-3, SACE_RS28860, SACE_RS28865, SACE_RS28870, SACE_RS30655
Mixed, incl. Purine catabolism PurC-like domain, and adenosylmethionine-8-amino-7-oxononanoate transaminase activity: SACE_RS13065, SACE_RS16565, SACE_RS16650, SACE_3435, SACE_RS16760, SACE_RS20380, SACE_RS20385, SACE_4204, SACE_RS22650, SACE_RS22655, SACE_RS22665, SACE_RS22670, SACE_RS22960, SACE_RS22975, pucR, SACE_RS27170, SACE_RS27185, SACE_RS28845, lao2-3, SACE_RS28860, SACE_RS28865, SACE_RS28870, SACE_RS30655
Mixed, incl. Purine catabolism PurC-like domain, and adenosylmethionine-8-amino-7-oxononanoate transaminase activity: SACE_RS13065, SACE_RS16565, SACE_RS16650, SACE_3435, SACE_RS16760, SACE_RS22650, SACE_RS22655, SACE_RS22665, SACE_RS22670, SACE_RS22960, SACE_RS22975, pucR, SACE_RS27170, SACE_RS27185, SACE_RS30655
adenosylmethionine-8-amino-7-oxononanoate transaminase activity, and FAD dependent oxidoreductase: SACE_RS16565, SACE_RS22960, SACE_RS22975, SACE_RS27170, SACE_RS27185
CdaR, GGDEF-like domain, and ER-bound oxygenase mpaB/mpaB/Rubber oxygenase, catalytic domain: SACE_RS13065, SACE_RS16650, SACE_3435, SACE_RS16760, pucR, SACE_RS30655
Purine catabolism regulatory protein-like family, and Flavin amine oxidase: SACE_RS28845, lao2-3, SACE_RS28860, SACE_RS28865, SACE_RS28870
Mixed, incl. Sodium/solute symporter, conserved site, and Purine catabolism regulatory protein-like family: SACE_RS26980, SACE_RS26985, SACE_RS26990, ilvB4, SACE_RS27000, SACE_RS39520, SACE_RS40300
Mostly uncharacterized, incl. Alkyldihydroxyacetonephosphate synthase, and ER-bound oxygenase mpaB/mpaB/Rubber oxygenase, catalytic domain: SACE_RS03240, SACE_RS03245, SACE_RS03420, SACE_RS03425, SACE_RS03430, lpsA2, SACE_0795, SACE_RS12455, SACE_RS13965, SACE_RS13970, SACE_RS15145, SACE_RS15150, SACE_RS15160, SACE_RS16750, SACE_RS16830, SACE_RS16835, SACE_RS16840, SACE_RS16865, SACE_RS19205, SACE_RS19210, SACE_RS19215, SACE_RS19350, SACE_RS19360, SACE_RS19730, SACE_RS30880, actII-1, SACE_RS33965, ybjK, SACE_RS34825, SACE_RS34830
Mixed, incl. Alkyldihydroxyacetonephosphate synthase, and Diacylglycerol kinase, catalytic domain: SACE_RS03240, SACE_RS03245, lpsA2, SACE_0795, SACE_RS16750, SACE_RS16865, SACE_RS19205, SACE_RS19210, SACE_RS19215, SACE_RS19350, SACE_RS19360, SACE_RS30880, SACE_RS33965
Alkyldihydroxyacetonephosphate synthase, and Diacylglycerol kinase, catalytic domain: SACE_RS03240, SACE_RS03245, SACE_RS19210, SACE_RS19215, SACE_RS30880
Mixed, incl. Thioesterase domain, and ER-bound oxygenase mpaB/mpaB/Rubber oxygenase, catalytic domain: SACE_RS16750, SACE_RS16865, SACE_RS19350, SACE_RS19360, SACE_RS33965
Mostly uncharacterized, incl. DNA glycosylase AlkZ-like, and Small multidrug resistance protein: SACE_RS03420, SACE_RS03425, SACE_RS03430, SACE_RS12455, SACE_RS13965, SACE_RS13970, SACE_RS16830, SACE_RS16835, SACE_RS16840, SACE_RS19730, actII-1, ybjK, SACE_RS34825, SACE_RS34830
Mixed, incl. ER-bound oxygenase mpaB/mpaB/Rubber oxygenase, catalytic domain, and Efflux transmembrane transporter activity: SACE_RS12455, SACE_RS16830, SACE_RS16835, SACE_RS16840, SACE_RS19730
Mixed, incl. DNA glycosylase AlkZ-like, and Tetracycline transcriptional regulator, TetR: SACE_RS03420, SACE_RS03425, SACE_RS03430, SACE_RS13965, SACE_RS13970, actII-1
Mostly uncharacterized, incl. O-methyltransferase domain, and Cupin domain: SACE_RS00260, SACE_RS00765, SACE_RS07660, SACE_RS07665, SACE_RS07675, SACE_RS07680, SACE_RS07685, SACE_RS09305, SACE_RS09310, SACE_RS10410, SACE_RS10415, SACE_RS10420, SACE_RS10425, SACE_RS11335, SACE_RS11340, SACE_RS11345, SACE_RS11565, SACE_RS11695, SACE_RS40340, SACE_RS12695, aroH, gdmF, gdmM, tcmO, SACE_RS15930, SACE_RS17880, SACE_RS19775, SACE_RS22110, SACE_RS22675, SACE_RS22680, SACE_RS23195, SACE_RS23200, SACE_RS23205, SACE_4898, SACE_RS24265, SACE_RS24725, SACE_RS25765, SACE_RS25770, SACE_5894, SACE_RS32585
Mostly uncharacterized, incl. Cupin domain, and B3/4 domain: SACE_RS00260, SACE_RS00765, SACE_RS07660, SACE_RS07665, SACE_RS07675, SACE_RS07680, SACE_RS07685, SACE_RS09305, SACE_RS09310, SACE_RS10410, SACE_RS10415, SACE_RS10420, SACE_RS10425, SACE_RS11565, SACE_RS11695, SACE_RS40340, SACE_RS15930, SACE_RS17880, SACE_RS22675, SACE_RS22680, SACE_RS23195, SACE_RS23200, SACE_RS23205, SACE_RS25765, SACE_RS25770, SACE_RS32585
Mostly uncharacterized, incl. Mismatch repair, and Lipase, secreted: SACE_RS07660, SACE_RS07665, SACE_RS07675, SACE_RS07680, SACE_RS07685, SACE_RS11565, SACE_RS11695, SACE_RS40340, SACE_RS17880, SACE_RS22675, SACE_RS22680, SACE_RS23195, SACE_RS23200, SACE_RS23205, SACE_RS25765, SACE_RS25770, SACE_RS32585
Mostly uncharacterized, incl. Mismatch repair, and Lipase, secreted: SACE_RS07660, SACE_RS07665, SACE_RS07675, SACE_RS07680, SACE_RS07685, SACE_RS11695, SACE_RS40340, SACE_RS17880, SACE_RS23195, SACE_RS23200, SACE_RS23205, SACE_RS32585
Mixed, incl. Mismatch repair, and Protein of unknown function DUF2267: SACE_RS07660, SACE_RS07665, SACE_RS07675, SACE_RS07680, SACE_RS07685, SACE_RS11695
Mixed, incl. Lipase, secreted, and Biotin-protein ligase activity: SACE_RS40340, SACE_RS17880, SACE_RS23195, SACE_RS23200, SACE_RS23205
B3/4 domain, and Cupin domain: SACE_RS00765, SACE_RS10410, SACE_RS10415, SACE_RS10420, SACE_RS10425
Mixed, incl. O-methyltransferase domain, and Type I polyketide structures: SACE_RS11335, SACE_RS11340, SACE_RS11345, SACE_RS12695, aroH, gdmF, gdmM, tcmO, SACE_RS19775, SACE_RS22110, SACE_4898, SACE_RS24265, SACE_RS24725, SACE_5894
Mixed, incl. O-methyltransferase domain, and Haem peroxidase superfamily: SACE_RS11335, SACE_RS11340, SACE_RS11345, SACE_RS12695, SACE_RS22110, SACE_RS24265
Tricarboxylic acid cycle, and FAD-dependent oxidoreductase 2, FAD binding domain: SACE_RS02770, citA4, citA, gltA-2, fumC, sdhA1, sdhB1, fumB, fdhF, SACE_RS13275, mdh, acnA1, acn, SACE_RS19035, korA, SACE_RS19765, acnA,, purU-2, SACE_RS30830, SACE_RS30895, sdhC, SACE_RS31665, sdhA, sdhB, icd-2, sucD, sucC, purU
Mixed, incl. Response to hypoxia, and CBS domain: otsB, SACE_RS09740, SACE_RS10695, SACE_2397, SACE_RS11715, SACE_RS11725, SACE_RS11730, uspA3, SACE_RS36275, SACE_RS11840, SACE_RS11850, SACE_RS11855, SACE_RS11890, SACE_RS11895, uspA3-3, SACE_RS11905, SACE_RS11925, SACE_RS11935, uspA3-4, uspA1, SACE_RS11950, SACE_RS11955, SACE_RS11965, SACE_RS11970, SACE_RS11975, uspA3-5, SACE_RS11985, SACE_RS11990, SACE_RS12005, uspA3-7, SACE_RS12015, SACE_RS12025, SACE_RS12030, SACE_RS12050, uspA3-8, SACE_RS12060, SACE_RS12945, SACE_RS12950, SACE_RS15380, SACE_RS16000, SACE_RS16395, uspA3-9, SACE_RS16405, uspA1-2, SACE_RS16910, SACE_RS17440, SACE_RS18220, SACE_RS20160, SACE_RS20165, SACE_RS20170, SACE_RS21280, SACE_RS21895, SACE_RS21900, SACE_RS29385, SACE_RS30310, SACE_RS32065, SACE_RS35035
Mixed, incl. Universal stress protein A family, and Nitroreductase-like: otsB, SACE_RS09740, SACE_2397, SACE_RS11715, SACE_RS11725, SACE_RS11730, uspA3, SACE_RS36275, SACE_RS11840, SACE_RS11850, SACE_RS11855, SACE_RS11890, SACE_RS11895, uspA3-3, SACE_RS11905, SACE_RS11925, SACE_RS11935, uspA3-4, uspA1, SACE_RS11950, SACE_RS11955, SACE_RS11965, SACE_RS11970, SACE_RS11975, uspA3-5, SACE_RS11985, SACE_RS11990, SACE_RS12005, uspA3-7, SACE_RS12015, SACE_RS12025, SACE_RS12030, SACE_RS12050, uspA3-8, SACE_RS12060, SACE_RS12945, SACE_RS12950, SACE_RS15380, SACE_RS16000, SACE_RS16395, uspA3-9, SACE_RS16405, uspA1-2, SACE_RS16910, SACE_RS18220, SACE_RS21280, SACE_RS21895, SACE_RS21900, SACE_RS29385, SACE_RS30310, SACE_RS35035
Mixed, incl. Response to hypoxia, and Nitroreductase: otsB, SACE_2397, SACE_RS11715, SACE_RS11840, SACE_RS11850, SACE_RS11855, SACE_RS11890, SACE_RS11895, uspA3-3, SACE_RS11905, SACE_RS11925, SACE_RS11935, uspA3-4, uspA1, SACE_RS11950, SACE_RS11955, SACE_RS11965, SACE_RS11970, SACE_RS11975, uspA3-5, SACE_RS11985, SACE_RS11990, SACE_RS12015, SACE_RS12025, SACE_RS12030, SACE_RS12945, SACE_RS12950, SACE_RS15380, SACE_RS16000, SACE_RS16910, SACE_RS18220, SACE_RS21280, SACE_RS21900, SACE_RS29385, SACE_RS30310
Mixed, incl. Nitroreductase-like, and Phosphoribosyl transferase domain: otsB, SACE_2397, SACE_RS11715, SACE_RS11840, SACE_RS11850, SACE_RS11855, SACE_RS11890, SACE_RS11895, uspA3-3, SACE_RS11905, SACE_RS11925, SACE_RS11985, SACE_RS11990, SACE_RS12015, SACE_RS12025, SACE_RS12030, SACE_RS12945, SACE_RS12950, SACE_RS15380, SACE_RS16000, SACE_RS16910, SACE_RS18220, SACE_RS21280, SACE_RS21900, SACE_RS29385, SACE_RS30310
Mixed, incl. Phosphoribosyl transferase domain, and Host cell surface binding: otsB, SACE_RS11715, SACE_RS11840, SACE_RS11990, SACE_RS12025, SACE_RS12030, SACE_RS15380, SACE_RS16000, SACE_RS18220, SACE_RS21280, SACE_RS30310
Tricarboxylic acid cycle: citA4, citA, gltA-2, sdhA1, sdhB1, SACE_RS13275, acnA1, acn, acnA,, sdhC, SACE_RS31665, sdhA, sdhB, icd-2, sucD, sucC
Host cell surface binding, and Cation transport ATPase (P-type): otsB, SACE_RS11715, SACE_RS11840, SACE_RS11990, SACE_RS21280
Mixed, incl. CoA-ligase, and FAD-dependent oxidoreductase SdhA/FrdA/AprA: sdhA1, sdhB1, sdhC, SACE_RS31665, sdhA, sdhB, sucD, sucC
Mixed, incl. Nitroreductase-like, and Probable membrane protein MT1774/Rv1733c-like: SACE_2397, SACE_RS11850, SACE_RS11855, SACE_RS11890, SACE_RS11895, uspA3-3, SACE_RS11905, SACE_RS11925, SACE_RS11985, SACE_RS12015, SACE_RS16910, SACE_RS21900, SACE_RS29385
Nitroreductase-like, and Probable membrane protein MT1774/Rv1733c-like: SACE_2397, SACE_RS11925, SACE_RS11985, SACE_RS12015, SACE_RS16910, SACE_RS21900, SACE_RS29385
Mixed, incl. Trehalose-phosphatase activity, and Glycoside hydrolase, family 65, N-terminal: SACE_RS11935, uspA3-4, uspA1, SACE_RS11950, SACE_RS11955, otsB
Universal stress protein A family: SACE_RS09740, SACE_RS11725, SACE_RS11730, uspA3, SACE_RS36275, SACE_RS12005, uspA3-7, SACE_RS12050, uspA3-8, SACE_RS12060, SACE_RS16395, uspA3-9, SACE_RS16405, uspA1-2, SACE_RS21895, SACE_RS35035
Universal stress protein A family: SACE_RS09740, uspA3, SACE_RS36275, SACE_RS12005, uspA3-7, SACE_RS12050, uspA3-8, SACE_RS12060, SACE_RS21895, SACE_RS35035
Universal stress protein A family: SACE_RS09740, uspA3, SACE_RS36275, SACE_RS12050, SACE_RS21895
Mixed, incl. Translation release factor activity, and RNA ligase activity: SACE_RS10695, SACE_RS17440, SACE_RS20160, SACE_RS20165, SACE_RS20170, SACE_RS32065
Mixed, incl. P-type ATPase, subfamily IB, and Domain in cystathionine beta-synthase and other proteins.: SACE_RS07640, SACE_RS11785, SACE_RS11790, uspA3-2, SACE_RS11800, SACE_RS11805, SACE_RS15310
